Pathway: Butanoate metabolism - Polaribacter sp. Q13
KEGG pathway polq00650
Organism: Polaribacter sp. Q13 (Prokaryotes > Bacteria > Bacteroidota > Polaribacter)
Derived from the reference map by orthology, which does not show that the pathway is active here.
Class: Metabolism > Carbohydrate metabolism

Reactions
- Acetyl-CoA <=> Acetoacetyl-CoA. 2 Acetyl-CoA <=> CoA + Acetoacetyl-CoA (R00238, EC 2.3.1.9). Catalysed by acetyl-CoA C-acetyltransferase: JOP69_07315.
- (S)-3-Hydroxy-3-methylglutaryl-CoA => Acetoacetate + Acetyl-CoA. (S)-3-Hydroxy-3-methylglutaryl-CoA <=> Acetyl-CoA + Acetoacetate (R01360, EC 4.1.3.4). Catalysed by hydroxymethylglutaryl-CoA lyase: JOP69_00855.
- Succinate semialdehyde => Succinate. Succinate semialdehyde + NAD+ + H2O <=> Succinate + NADH + H+ (R00713, EC 1.2.1.16). Catalysed by succinate-semialdehyde dehydrogenase / glutarate-semialdehyde dehydrogenase: JOP69_03145, JOP69_18205.
- Succinate semialdehyde => Succinate. Succinate semialdehyde + NADP+ + H2O <=> Succinate + NADPH + H+ (R00714, EC 1.2.1.16, 1.2.1.79). Catalysed by succinate-semialdehyde dehydrogenase / glutarate-semialdehyde dehydrogenase: JOP69_03145, JOP69_18205.
- Acetoacetate <=> Acetoacetyl-CoA. Succinyl-CoA + Acetoacetate <=> Succinate + Acetoacetyl-CoA (R00410, EC 2.8.3.5). Catalysed by 3-oxoacid CoA-transferase subunit A: JOP69_13065; 3-oxoacid CoA-transferase subunit B: JOP69_13070.
- Succinate <=> Fumarate. Quinone + Succinate <=> Hydroquinone + Fumarate (R02164, EC 1.3.5.1). Catalysed by succinate dehydrogenase flavoprotein subunit: JOP69_11980; succinate dehydrogenase iron-sulfur subunit: JOP69_11975; succinate dehydrogenase cytochrome b subunit: JOP69_11985.
- Pyruvate => Acetyl-CoA. Acetyl-CoA + Formate <=> CoA + Pyruvate (R00212, EC 2.3.1.54). Catalysed by formate C-acetyltransferase: pflB (JOP69_13030).
- Pyruvate => (S)-2-Acetolactate. (S)-2-Acetolactate + CO2 <=> 2 Pyruvate (R00226, EC 2.2.1.6). Catalysed by acetolactate synthase I/II/III large subunit: JOP69_03140, ilvB (JOP69_10355); acetolactate synthase I/III small subunit: ilvN (JOP69_10350).
- (S)-2-Acetolactate => (R)-Acetoin. (S)-2-Acetolactate <=> (R)-Acetoin + CO2 (R02948, EC 4.1.1.5). Catalysed by acetolactate decarboxylase: budA (JOP69_03275).
- (R)-Acetoin <=> (R,R)-Butane-2,3-diol. (R,R)-Butane-2,3-diol + NAD+ <=> (R)-Acetoin + NADH + H+ (R02946, EC 1.1.1.4). Catalysed by (R,R)-butanediol dehydrogenase / meso-butanediol dehydrogenase / diacetyl reductase: JOP69_01690.
- Diacetyl => (R)-Acetoin. (R)-Acetoin + NAD+ <=> Diacetyl + NADH + H+ (R02855, EC 1.1.1.303). Catalysed by (R,R)-butanediol dehydrogenase / meso-butanediol dehydrogenase / diacetyl reductase: JOP69_01690.
- Crotonoyl-CoA => Butanoyl-CoA. Butanoyl-CoA + NAD+ <=> Crotonoyl-CoA + NADH + H+ (R01171, EC 1.3.1.44). Catalysed by enoyl-[acyl-carrier protein] reductase / trans-2-enoyl-CoA reductase (NAD+): JOP69_18400.
- Crotonoyl-CoA <=> (S)-3-Hydroxybutanoyl-CoA. (S)-3-Hydroxybutanoyl-CoA <=> Crotonoyl-CoA + H2O (R03026, EC 4.2.1.150). Catalysed by short-chain-enoyl-CoA hydratase: JOP69_13770.
- (S)-3-Hydroxybutanoyl-CoA <=> Acetoacetyl-CoA. (S)-3-Hydroxybutanoyl-CoA + NAD+ <=> Acetoacetyl-CoA + NADH + H+ (R01975, EC 1.1.1.35). Catalysed by 3-hydroxyacyl-CoA dehydrogenase: JOP69_08425.
- (S)-3-Hydroxybutanoyl-CoA <=> Acetoacetyl-CoA. (S)-3-Hydroxybutanoyl-CoA + NADP+ <=> Acetoacetyl-CoA + NADPH + H+ (R01976, EC 1.1.1.157). Catalysed by 3-hydroxybutyryl-CoA dehydrogenase: JOP69_06790, JOP69_17835.
- Glutaconyl-1-CoA => Crotonoyl-CoA. Glutaconyl-1-CoA <=> Crotonoyl-CoA + CO2 (R03028, EC 1.3.8.6, 7.2.4.5). Catalysed by carboxybiotin decarboxylase: JOP69_02815; glutaconyl-CoA/methylmalonyl-CoA decarboxylase subunit gamma: JOP69_02810.
- meso-2,3-Butanediol <=> (S)-Acetoin. meso-2,3-Butanediol + NAD+ <=> (S)-Acetoin + NADH + H+ (R10504, EC 1.1.1.-). Catalysed by (R,R)-butanediol dehydrogenase / meso-butanediol dehydrogenase / diacetyl reductase: JOP69_01690.
